One subsystem of AGORA2 Lactobacillus iners ATCC 55195, a genome-scale metabolic model of Lactobacillus iners ATCC 55195, version 2.01: 3 reactions and 3 genes.
Reactions are grouped by the subsystem they have in other AGORA2 strains.

1. 7alpha,12alpha-dihydroxy-3-oxochol-4-enoate hydro-lyase
   7alpha,12alpha-Dihydroxy-3-oxochol-4-enoate <-> H2O + 12alpha-Hydroxy-3-oxochola-4,6-dienoate  (cytoplasm)
   Genes: eno [WP_006729892.1] or eno [WP_006729589.1]

2. Glycodeoxycholate hydrolysis by bile salt hydrolase (EC 3.5.1.24)
   Glycodeoxycholic Acid + H2O -> deoxycholic acid + Glycine + H+  (extracellular)
   Genes: HMPREF9223_RS03965 or HMPREF9223_RS03185

3. Taurodeoxycholate hydrolysis by bile salt hydrolase (EC 3.5.1.24)
   H2O + Taurodeoxycholic acid -> deoxycholic acid + Taurine  (extracellular)
   Genes: HMPREF9223_RS03185 or HMPREF9223_RS03965

Genes: eno, HMPREF9223_RS03965, HMPREF9223_RS03185

Subsystem: Bile acid metabolism